Protein modification > glycosylation > O-linked glycosylation > hydroxyproline O-linked glycosylation > arabinosyltransferase (RRA)
Utricularia gibba, MapMan bin assignment (PLAZA 5.0)

Identifier: 18.1.2.1.4
Parent bin: Protein modification > glycosylation > O-linked glycosylation > hydroxyproline O-linked glycosylation

Genes assigned to this bin (1):
- unitig_32.g11132
